Organism: Tilletiopsis washingtonensis. Proteins placed by automatic annotation (unreviewed entries).

Other members. Genes: FA09DRAFT_298133 (A0A316ZBG5)

Pathway: IMP biosynthesis via salvage pathway (purine metabolism) in Tilletiopsis washingtonensis.
